Organism: Arabis alpina
Source: PlantRegMap
Method: promoter motif matches that lie in conserved elements or pass the FunTFBS conservation filter

Targets with a functional binding site (FunTFBS) (17):
AALP_AA2G057300, AALP_AA2G132700, AALP_AA2G229500, AALP_AA3G249000, AALP_AA4G027300, AALP_AA4G256600, AALP_AA4G258000, AALP_AA5G005500, AALP_AA5G210500, AALP_AA7G186300, AALP_AA7G272200, AALP_AA8G034700, AALP_AA8G111100, AALP_AA8G129700, AALP_AA8G329000, AALP_AA8G517400, AALP_AAs65934U000400

Targets with a motif in a conserved element (40):
AALP_AA1G041400, AALP_AA1G045900, AALP_AA1G046000, AALP_AA1G230400, AALP_AA1G241000, AALP_AA1G309400, AALP_AA2G001600, AALP_AA2G009400, AALP_AA2G091100, AALP_AA2G122100, AALP_AA2G230500, AALP_AA3G009200, AALP_AA3G009300, AALP_AA3G053500, AALP_AA3G053600, AALP_AA3G221100, AALP_AA3G282700, AALP_AA4G002200, AALP_AA4G044200, AALP_AA5G028800, AALP_AA5G064100, AALP_AA5G259000, AALP_AA6G041700, AALP_AA6G086200, AALP_AA6G089400,
AALP_AA6G206400, AALP_AA6G268600, AALP_AA6G339200, AALP_AA7G001500, AALP_AA7G190400, AALP_AA7G251800, AALP_AA7G252000, AALP_AA7G267600, AALP_AA7G268200, AALP_AA8G338500, AALP_AA8G344300, AALP_AA8G410500, AALP_AA8G432900, AALP_AA8G433000, AALP_AA8G479500

Regulon: AALP_AA2G210800 targets
